L-histidine biosynthesis in Brucella ovis ATCC 25840

Class: Amino-acid biosynthesis. Proteins placed by automatic annotation (unreviewed entries).

Sub-pathway: L-histidine from 5-phospho-alpha-D-ribose 1-diphosphate
Step 3 of 9: phosphoribosyl-AMP cyclohydrolase (EC 3.5.4.19); phosphoribosyl-ATP diphosphatase (EC 3.6.1.31). Genes: hisI (BOV_1042, A0A0H3AR00)
  1-(5-phospho-beta-D-ribosyl)-5'-AMP + H2O = 1-(5-phospho-beta-D-ribosyl)-5-[(5-phospho-beta-D-ribosylamino)methylideneamino]imidazole-4-carboxamide [RHEA:20049]
  1-(5-phospho-beta-D-ribosyl)-ATP + H2O = 1-(5-phospho-beta-D-ribosyl)-5'-AMP + diphosphate + H(+) [RHEA:22828]
Step 5 of 9: imidazole glycerol-phosphate synthase (EC 4.3.2.10); glutaminase (EC 3.5.1.2). Genes: hisH (BOV_2003, A0A0H3AQQ7)
  5-[(5-phospho-1-deoxy-D-ribulos-1-ylimino)methylamino]-1-(5-phospho-beta-D-ribosyl)imidazole-4-carboxamide + L-glutamine = D-erythro-1-(imidazol-4-yl)glycerol 3-phosphate + 5-amino-1-(5-phospho-beta-D-ribosyl)imidazole-4-carboxamide + L-glutamate + H(+) [RHEA:24793]
  L-glutamine + H2O = L-glutamate + NH4(+) [RHEA:15889]
Step 8 of 9: histidinol-phosphatase (EC 3.1.3.15). Genes: BOV_A0043 (A0A0H3AU61)
  L-histidinol phosphate + H2O = L-histidinol + phosphate [RHEA:14465]
Step 9 of 9: histidinol dehydrogenase (EC 1.1.1.23). Genes: hisD (BOV_0270, A0A0H3ASX9)
  L-histidinol + 2 NAD(+) + H2O = L-histidine + 2 NADH + 3 H(+) [RHEA:20641]
